Poly-(R)-3-hydroxybutanoate biosynthesis in Flexibacter flexilis DSM 6793

Class: Biopolymer metabolism. Proteins placed by automatic annotation (unreviewed entries).

Other members. Genes: SAMN05421780_103227 (A0A1I1HBW4), SAMN05421780_1175 (A0A1I1NN28)
